One subsystem of 16bestgem Dictyota dichotoma MALE, a genome-scale metabolic model of Dictyota dichotoma: 4 reactions and 40 genes.

1. hydrogen-peroxide:hydrogen-peroxide oxidoreductase
   2 hydrogen peroxide → 2 H2O + dioxygen  (cytosol)
   Genes: (D_dichotoma_M_contig383_12709_1) or (D_dichotoma_M_contig3786_12595_1 and D_dichotoma_M_contig61_16988_1) or (D_dichotoma_M_contig83_19122_1 and D_dichotoma_M_contig2144_7077_1 and D_dichotoma_M_contig3546_11980_1 and D_dichotoma_M_contig1754_5055_1 and D_dichotoma_M_contig1370_2756_1) or (D_dichotoma_M_contig3546_11980_1) or (D_dichotoma_M_contig83_19122_1 and D_dichotoma_M_contig1754_5055_1 and D_dichotoma_M_contig2144_7077_1 and D_dichotoma_M_contig1370_2756_1) or (D_dichotoma_M_contig61_16988_1) or (D_dichotoma_M_contig3786_12595_1) or (D_dichotoma_M_contig45_14275_1)

2. Glutathione:hydrogen-peroxide oxidoreductase
   2 glutathione + hydrogen peroxide → glutathione disulfide + 2 H2O  (cytosol)
   Genes: (D_dichotoma_M_contig125_1956_1) or (D_dichotoma_M_contig661_17552_1) or (D_dichotoma_M_contig3150_10900_1) or (D_dichotoma_M_contig43_13879_1) or (D_dichotoma_M_contig626_17161_1) or (D_dichotoma_M_contig699_17852_1) or (D_dichotoma_M_contig919_19920_1) or (D_dichotoma_M_contig8_18840_1) or (D_dichotoma_M_contig1218_1755_1) or (D_dichotoma_M_contig1577_4006_1) or (D_dichotoma_M_contig196_6056_1) or (D_dichotoma_M_contig1613_4290_1 and D_dichotoma_M_contig1613_4287_1 and D_dichotoma_M_contig1013_209_1) or (D_dichotoma_M_contig2241_7511_1) or (D_dichotoma_M_contig2942_10169_1 and D_dichotoma_M_contig1424_3119_1 and D_dichotoma_M_contig3068_10615_1 and D_dichotoma_M_contig1424_3117_1) or (D_dichotoma_M_contig385_12755_1) or (D_dichotoma_M_contig281_9719_1)

3. Fenton reaction
   hydrogen peroxide + Fe2+ → hydroxyl radical + OH- + Fe3+  (cytosol)

4. Superoxide:superoxide oxidoreductase
   2 superoxide + 2 H+ → hydrogen peroxide + dioxygen  (cytosol)
   Genes: (D_dichotoma_M_contig2926_10124_1) or (D_dichotoma_M_contig2527_8699_1) or (D_dichotoma_M_contig2729_9423_1 and D_dichotoma_M_contig2823_9764_1 and D_dichotoma_M_contig889_19651_1) or (D_dichotoma_M_contig631_17246_1) or (D_dichotoma_M_contig76_18423_1) or (D_dichotoma_M_contig8_18828_1) or (D_dichotoma_M_contig2729_9423_1 and D_dichotoma_M_contig2823_9764_1 and D_dichotoma_M_contig631_17246_1 and D_dichotoma_M_contig889_19651_1) or (D_dichotoma_M_contig573_16519_1) or (D_dichotoma_M_contig83_19106_1)

Genes: D_dichotoma_M_contig383_12709_1, D_dichotoma_M_contig3786_12595_1, D_dichotoma_M_contig61_16988_1, D_dichotoma_M_contig83_19122_1, D_dichotoma_M_contig2144_7077_1, D_dichotoma_M_contig3546_11980_1, D_dichotoma_M_contig1754_5055_1, D_dichotoma_M_contig1370_2756_1, D_dichotoma_M_contig45_14275_1, D_dichotoma_M_contig125_1956_1, D_dichotoma_M_contig661_17552_1, D_dichotoma_M_contig3150_10900_1, D_dichotoma_M_contig43_13879_1, D_dichotoma_M_contig626_17161_1, D_dichotoma_M_contig699_17852_1, D_dichotoma_M_contig919_19920_1, D_dichotoma_M_contig8_18840_1, D_dichotoma_M_contig1218_1755_1, D_dichotoma_M_contig1577_4006_1, D_dichotoma_M_contig196_6056_1, D_dichotoma_M_contig1613_4290_1, D_dichotoma_M_contig1613_4287_1, D_dichotoma_M_contig1013_209_1, D_dichotoma_M_contig2241_7511_1, D_dichotoma_M_contig2942_10169_1, D_dichotoma_M_contig1424_3119_1, D_dichotoma_M_contig3068_10615_1, D_dichotoma_M_contig1424_3117_1, D_dichotoma_M_contig385_12755_1, D_dichotoma_M_contig281_9719_1, D_dichotoma_M_contig2926_10124_1, D_dichotoma_M_contig2527_8699_1, D_dichotoma_M_contig2729_9423_1, D_dichotoma_M_contig2823_9764_1, D_dichotoma_M_contig889_19651_1, D_dichotoma_M_contig631_17246_1, D_dichotoma_M_contig76_18423_1, D_dichotoma_M_contig8_18828_1, D_dichotoma_M_contig573_16519_1, D_dichotoma_M_contig83_19106_1

Subsystem: reactive oxygen species degradation